# Taurine and hypotaurine metabolism - Halarchaeum sp. CBA1220
KEGG pathway halr00430
Organism: Halarchaeum sp. CBA1220 (Prokaryotes > Archaea > Methanobacteriota > Halarchaeum)
The steps and any description are KEGG's general ones. This genome's genes are matched to them by orthology.
Class: Metabolism > Metabolism of other amino acids

[Reactions]
- 2-Oxoglutarate + Taurine => L-Glutamate + Sulfoacetaldehyde. Taurine + 2-Oxoglutarate <=> Sulfoacetaldehyde + L-Glutamate (R01684, EC 2.6.1.55). Catalysed by taurine---2-oxoglutarate transaminase: EFA46_014080.
- L-Alanine <=> Pyruvate. L-Alanine + NAD+ + H2O <=> Pyruvate + Ammonia + NADH + H+ (R00396, EC 1.4.1.1). Catalysed by alanine dehydrogenase: EFA46_003380.
